Organism: Arabidopsis thaliana
Source: MapMan bin assignment (PLAZA 5.0)

Genes assigned to this bin (1):
- LUT1 (Cytochrome P450 superfamily protein)

MapMan bin: Secondary metabolism > terpenoids > carotenoid biosynthesis > xanthophylls > carotenoid hydroxylase activities > carotenoid epsilon-ring hydroxylase (LUT1)
Identifier: 9.1.6.2.1.3
Parent bin: Secondary metabolism > terpenoids > carotenoid biosynthesis > xanthophylls > carotenoid hydroxylase activities
